# Quorum sensing - Haloplanus aerogenes
KEGG pathway haer02024
Organism: Haloplanus aerogenes (Prokaryotes > Archaea > Methanobacteriota > Haloplanus)
The steps and any description are KEGG's general ones. This genome's genes are matched to them by orthology.
Class: Cellular Processes > Cellular community - prokaryotes

Genes:
- trpE (DU502_13045): anthranilate synthase component I [K01657; EC 4.1.3.27]
- pabB (DU502_15120): aminodeoxychorismate synthase, component I [K01657; EC 4.1.3.27]
- DU502_15125: aminodeoxychorismate/anthranilate synthase component II [K01658; EC 4.1.3.27]
- DU502_13050: aminodeoxychorismate/anthranilate synthase component II [K01658; EC 4.1.3.27]
- DU502_00725: amino acid ABC transporter substrate-binding protein [K01999]
- DU502_10300: branched-chain amino acid ABC transporter permease [K01997]
- DU502_06960: branched-chain amino acid ABC transporter permease [K01997]
- DU502_03480: branched-chain amino acid ABC transporter permease [K01997]
- DU502_00735: branched-chain amino acid ABC transporter permease [K01997]
- DU502_03485: branched-chain amino acid ABC transporter permease [K01998]
- DU502_00730: branched-chain amino acid ABC transporter permease [K01998]
- DU502_10305: branched-chain amino acid ABC transporter permease [K01998]
- DU502_06965: branched-chain amino acid ABC transporter permease [K01998]
- DU502_00740: ABC transporter ATP-binding protein [K01995]
- DU502_03490: ABC transporter ATP-binding protein [K01995]
- DU502_06970: ABC transporter ATP-binding protein [K01995]
- DU502_10310: ABC transporter ATP-binding protein [K01995]
- DU502_00745: ABC transporter ATP-binding protein [K01996]
- DU502_10315: ABC transporter ATP-binding protein [K01996]
- DU502_06975: ABC transporter ATP-binding protein [K01996]
- DU502_03495: ABC transporter ATP-binding protein [K01996]
- DU502_13150: N-acyl homoserine lactonase family protein [K13075; EC 3.1.1.81]
- DU502_07715: choice-of-anchor D domain-containing protein [K20276]
- DU502_16420: ABC transporter substrate-binding protein [K02035]
- DU502_02940: ABC transporter substrate-binding protein [K02035]
- DU502_09210: ABC transporter substrate-binding protein [K02035]
- DU502_16425: ABC transporter permease [K02033]
- DU502_02945: ABC transporter permease [K02033]
- DU502_07665: ABC transporter permease [K02033]
- DU502_09205: ABC transporter permease [K02033]
- DU502_16430: ABC transporter permease [K02034]
- DU502_02950: ABC transporter permease [K02034]
- DU502_07660: ABC transporter permease [K02034]
- DU502_09200: ABC transporter permease [K02034]
- DU502_07655: ABC transporter ATP-binding protein [K02031]
- DU502_16435: ABC transporter ATP-binding protein [K02031]
- DU502_02955: ABC transporter ATP-binding protein [K02031]
- DU502_09195: ABC transporter ATP-binding protein [K02031]
- DU502_02960: ATP-binding cassette domain-containing protein [K02032]
- DU502_07650: ABC transporter ATP-binding protein [K02032]
- DU502_05005: hypothetical protein [K14645; EC 3.4.21.-]
- secY (DU502_13170): preprotein translocase subunit SecY [K03076]
- ftsY (DU502_17060): signal recognition particle-docking protein FtsY [K03110]
- DU502_17380: signal recognition particle protein [K03106; EC 3.6.5.4]
